# Purine metabolism - Leishmania sp. Namibia
KEGG pathway lein00230
Organism: Leishmania sp. Namibia (Eukaryotes > Protists > Euglenozoa > Kinetoplasts)
Projected from a reference pathway through KEGG orthologs, so not all of it need apply to this organism.
Class: Metabolism > Nucleotide metabolism

## Guanine ribonucleotide biosynthesis, IMP => GDP,GTP (module M00050, complete in this genome)
1. IMP => Xanthosine 5'-phosphate. IMP + NAD+ + H2O <=> Xanthosine 5'-phosphate + NADH + H+ (R01130, EC 1.1.1.205). Catalysed by IMP dehydrogenase: JIQ42_07099 (94190694).
2. Xanthosine 5'-phosphate => GMP. ATP + Xanthosine 5'-phosphate + Ammonia <=> AMP + Diphosphate + GMP (R01230, EC 6.3.5.2). Catalysed by GMP synthase (glutamine-hydrolysing): JIQ42_05445 (94189077). Alternatively: ATP + Xanthosine 5'-phosphate + L-Glutamine + H2O <=> AMP + Diphosphate + GMP + L-Glutamate (R01231, EC 6.3.5.2). Catalysed by GMP synthase (glutamine-hydrolysing): JIQ42_05445.
3. GMP <=> GDP. ATP + GMP <=> ADP + GDP (R00332, EC 2.7.4.8). Catalysed by guanylate kinase: JIQ42_00239 (94184011), JIQ42_01902 (94185634).
4. GDP <=> GTP. ATP + GDP <=> ADP + GTP (R00330, EC 2.7.4.6). Catalysed by nucleoside-diphosphate kinase: JIQ42_01191 (94184938), JIQ42_02468 (94186187), JIQ42_02469 (94186188).

## Adenine ribonucleotide biosynthesis, IMP => ADP,ATP (module M00049, complete in this genome)
1. IMP => N6-(1,2-Dicarboxyethyl)-AMP. GTP + IMP + L-Aspartate <=> GDP + Orthophosphate + N6-(1,2-Dicarboxyethyl)-AMP (R01135, EC 6.3.4.4). Catalysed by adenylosuccinate synthase: JIQ42_07520 (94191105).
2. N6-(1,2-Dicarboxyethyl)-AMP => AMP. N6-(1,2-Dicarboxyethyl)-AMP <=> Fumarate + AMP (R01083, EC 4.3.2.2). Catalysed by adenylosuccinate lyase: JIQ42_07171 (94190764).
3. AMP <=> ADP. ATP + AMP <=> 2 ADP (R00127, EC 2.7.4.3). Catalysed by adenylate kinase: JIQ42_00139 (94183915), JIQ42_01359 (94185102), JIQ42_01360 (94185103), JIQ42_04654 (94188310), JIQ42_05355 (94188992), JIQ42_07227 (94190817); adenylate kinase: JIQ42_03472 (94187150).
4. ADP <=> ATP. ATP + NDP <=> ADP + Nucleoside triphosphate (R00331, EC 2.7.4.6). Catalysed by nucleoside-diphosphate kinase: JIQ42_01191, JIQ42_02468, JIQ42_02469.

## Deoxyribonucleotide biosynthesis, ADP/GDP/CDP/UDP => dATP/dGTP/dCTP/dUTP (module M00053, complete in this genome)
1. ADP => dADP. dADP + Thioredoxin disulfide + H2O <=> Thioredoxin + ADP (R02017, EC 1.17.4.1). Catalysed by ribonucleoside-diphosphate reductase subunit M1: JIQ42_03049 (94186737); ribonucleoside-diphosphate reductase subunit M2: JIQ42_04173 (94187836), JIQ42_05575 (94189202).
2. dADP <=> dATP. ATP + dADP <=> ADP + dATP (R01137, EC 2.7.4.6). Catalysed by nucleoside-diphosphate kinase: JIQ42_01191, JIQ42_02468, JIQ42_02469.
3. New starting compound: GDP => dGDP. dGDP + Thioredoxin disulfide + H2O <=> GDP + Thioredoxin (R02019, EC 1.17.4.1). Catalysed by ribonucleoside-diphosphate reductase subunit M1: JIQ42_03049; ribonucleoside-diphosphate reductase subunit M2: JIQ42_04173, JIQ42_05575.
4. dGDP <=> dGTP. ATP + dGDP <=> ADP + dGTP (R01857, EC 2.7.4.6). Catalysed by nucleoside-diphosphate kinase: JIQ42_01191, JIQ42_02468, JIQ42_02469.
5. New starting compound: CDP => dCDP. dCDP + Thioredoxin disulfide + H2O <=> Thioredoxin + CDP (R02024, EC 1.17.4.1). Catalysed by ribonucleoside-diphosphate reductase subunit M1: JIQ42_03049; ribonucleoside-diphosphate reductase subunit M2: JIQ42_04173, JIQ42_05575.
6. dCDP => dCTP. ATP + dCDP <=> ADP + dCTP (R02326, EC 2.7.4.6). Catalysed by nucleoside-diphosphate kinase: JIQ42_01191, JIQ42_02468, JIQ42_02469.
7. New starting compound: UDP => dUDP. dUDP + Thioredoxin disulfide + H2O <=> Thioredoxin + UDP (R02018, EC 1.17.4.1). Catalysed by ribonucleoside-diphosphate reductase subunit M1: JIQ42_03049; ribonucleoside-diphosphate reductase subunit M2: JIQ42_04173, JIQ42_05575.
8. dUDP => dUTP. ATP + dUDP <=> ADP + dUTP (R02331, EC 2.7.4.6). Catalysed by nucleoside-diphosphate kinase: JIQ42_01191, JIQ42_02468, JIQ42_02469.

## Further reactions
  1-(5'-Phosphoribosyl)-5-amino-4-(N-succinocarboxamide)-imidazole <=> 1-(5'-Phosphoribosyl)-5-amino-4-imidazolecarboxamide. 1-(5'-Phosphoribosyl)-5-amino-4-(N-succinocarboxamide)-imidazole <=> Fumarate + 1-(5'-Phosphoribosyl)-5-amino-4-imidazolecarboxamide (R04559, EC 4.3.2.2). Catalysed by adenylosuccinate lyase: JIQ42_07171.
  AMP => IMP. AMP + H2O <=> IMP + Ammonia (R00181, EC 3.5.4.6). Catalysed by AMP deaminase: JIQ42_01285 (94185029), JIQ42_02427 (94186147).
  Adenosine => Inosine. Adenosine + H2O <=> Inosine + Ammonia (R01560, EC 3.5.4.4). Catalysed by adenosine deaminase: JIQ42_00983 (94184737).
  Guanine => Xanthine. Guanine + H2O <=> Xanthine + Ammonia (R01676, EC 3.5.4.3). Catalysed by guanine deaminase: JIQ42_03764 (94187435).
  D-Ribose 5-phosphate => 5-Phospho-alpha-D-ribose 1-diphosphate. ATP + D-Ribose 5-phosphate <=> AMP + 5-Phospho-alpha-D-ribose 1-diphosphate (R01049, EC 2.7.6.1). Catalysed by ribose-phosphate pyrophosphokinase: JIQ42_00587 (94184351), JIQ42_01996 (94185725), JIQ42_07629 (94191208), JIQ42_07669 (94191248).
  1-(5'-Phosphoribosyl)-5-amino-4-imidazolecarboxamide <=> 5-Amino-4-imidazolecarboxyamide. 1-(5'-Phosphoribosyl)-5-amino-4-imidazolecarboxamide + Diphosphate <=> 5-Amino-4-imidazolecarboxyamide + 5-Phospho-alpha-D-ribose 1-diphosphate (R04378, EC 2.4.2.7). Catalysed by adenine phosphoribosyltransferase: JIQ42_04924 (94188571), JIQ42_04925 (94188572).
  Hypoxanthine => IMP. IMP + Diphosphate <=> Hypoxanthine + 5-Phospho-alpha-D-ribose 1-diphosphate (R01132, EC 2.4.2.8). Catalysed by hypoxanthine phosphoribosyltransferase: JIQ42_05307 (94188945).
  dAMP <=> dADP. ATP + dAMP <=> ADP + dADP (R01547, EC 2.7.4.3). Catalysed by adenylate kinase: JIQ42_00139, JIQ42_01359, JIQ42_01360, JIQ42_04654, JIQ42_05355, JIQ42_07227; adenylate kinase: JIQ42_03472.
  dAMP <=> Deoxyadenosine. dAMP + H2O <=> Deoxyadenosine + Orthophosphate (R02088, EC 3.1.3.89). Catalysed by 5'-deoxynucleotidase: JIQ42_01215 (94184961).
  Deoxyadenosine => Deoxyinosine. Deoxyadenosine + H2O <=> Deoxyinosine + Ammonia (R02556, EC 3.5.4.4). Catalysed by adenosine deaminase: JIQ42_00983.
  AMP <=> Adenine. AMP + Diphosphate <=> Adenine + 5-Phospho-alpha-D-ribose 1-diphosphate (R00190, EC 2.4.2.7). Catalysed by adenine phosphoribosyltransferase: JIQ42_04924, JIQ42_04925.
  Inosine => Hypoxanthine. Inosine + H2O <=> Hypoxanthine + D-Ribose (R01770, EC 3.2.2.1, 3.2.2.2). Catalysed by purine nucleosidase: JIQ42_03956 (94187624); inosine/uridine nucleosidase: JIQ42_05954 (94189573).
  Adenosine <=> AMP. ATP + Adenosine <=> ADP + AMP (R00185, EC 2.7.1.20). Catalysed by adenosine kinase: JIQ42_01693 (94185430), JIQ42_03382 (94187062), JIQ42_03383 (94187063).
  Adenosine => Adenine. Adenosine + H2O <=> Adenine + D-Ribose (R01245, EC 3.2.2.1). Catalysed by purine nucleosidase: JIQ42_03956.
  Xanthine => Xanthosine 5'-phosphate. Xanthosine 5'-phosphate + Diphosphate <=> Xanthine + 5-Phospho-alpha-D-ribose 1-diphosphate (R02142, EC 2.4.2.8). Catalysed by hypoxanthine phosphoribosyltransferase: JIQ42_05307.
  Xanthosine => Xanthine. Xanthosine + H2O <=> Xanthine + D-Ribose (R02143, EC 3.2.2.1). Catalysed by purine nucleosidase: JIQ42_03956.
  ATP => 3',5'-Cyclic AMP. ATP <=> 3',5'-Cyclic AMP + Diphosphate (R00089, EC 4.6.1.1). Catalysed by adenylate cyclase: JIQ42_07257 (94190847), JIQ42_07261 (94190850), JIQ42_07269 (94190858).
  3',5'-Cyclic AMP => AMP. 3',5'-Cyclic AMP + H2O <=> AMP (R00191, EC 3.1.4.17, 3.1.4.53). Catalysed by 3',5'-cyclic-nucleotide phosphodiesterase: JIQ42_05909 (94189528); cAMP-specific phosphodiesterase 4: JIQ42_03944 (94187613); cAMP-specific phosphodiesterase: JIQ42_06513 (94190121), JIQ42_06514 (94190122).
  GMP => IMP. IMP + Ammonia + NADP+ <=> GMP + NADPH + H+ (R01134, EC 1.7.1.7). Catalysed by GMP reductase: JIQ42_07335 (94190922).
  Guanosine => Guanine. Guanosine + H2O <=> Guanine + D-Ribose (R01677, EC 3.2.2.1). Catalysed by purine nucleosidase: JIQ42_03956.
  Guanine => GMP. GMP + Diphosphate <=> Guanine + 5-Phospho-alpha-D-ribose 1-diphosphate (R01229, EC 2.4.2.8). Catalysed by hypoxanthine phosphoribosyltransferase: JIQ42_05307.
  GDP => GMP. GDP + H2O <=> GMP + Orthophosphate (R00328, EC 3.6.1.6). Catalysed by ectonucleoside triphosphate diphosphohydrolase 5/6: JIQ42_06357 (94189973).
  dGMP <=> Deoxyguanosine. dGMP + H2O <=> Deoxyguanosine + Orthophosphate (R01968, EC 3.1.3.89). Catalysed by 5'-deoxynucleotidase: JIQ42_01215.
  dGMP <=> dGDP. ATP + dGMP <=> ADP + dGDP (R02090, EC 2.7.4.8). Catalysed by guanylate kinase: JIQ42_00239, JIQ42_01902.
  N6-Succino-2-amino-2'-deoxyadenylate => dZMP. N6-Succino-2-amino-2'-deoxyadenylate <=> dZMP + Fumarate (R12851, EC 4.3.2.2). Catalysed by adenylosuccinate lyase: JIQ42_07171.
  dZMP => dZDP. dZMP + ATP <=> dZDP + ADP (R12852, EC 2.7.4.8). Catalysed by guanylate kinase: JIQ42_00239, JIQ42_01902.
  dZDP => dZTP. dZDP + ATP <=> dZTP + ADP (R12853, EC 2.7.4.6). Catalysed by nucleoside-diphosphate kinase: JIQ42_01191, JIQ42_02468, JIQ42_02469.
  Guanosine 3'-diphosphate 5'-triphosphate <=> Guanosine 3',5'-bis(diphosphate). Guanosine 3'-diphosphate 5'-triphosphate + H2O <=> Guanosine 3',5'-bis(diphosphate) + Orthophosphate (R03409, EC 3.6.1.11). Catalysed by exopolyphosphatase: JIQ42_08436 (94191991).
  GTP => 3',5'-Cyclic GMP. GTP <=> 3',5'-Cyclic GMP + Diphosphate (R00434, EC 4.6.1.1). Catalysed by adenylate cyclase: JIQ42_07257, JIQ42_07261, JIQ42_07269.
  3',5'-Cyclic GMP => GMP. 3',5'-Cyclic GMP + H2O <=> GMP (R01234, EC 3.1.4.17). Catalysed by 3',5'-cyclic-nucleotide phosphodiesterase: JIQ42_05909.
  IDP <=> ITP. ATP + IDP <=> ADP + ITP (R00722, EC 2.7.4.6). Catalysed by nucleoside-diphosphate kinase: JIQ42_01191, JIQ42_02468, JIQ42_02469.
  IDP => IMP. IDP + H2O <=> IMP + Orthophosphate (R00961, EC 3.6.1.6). Catalysed by ectonucleoside triphosphate diphosphohydrolase 5/6: JIQ42_06357.
  alpha-D-Ribose 1-phosphate <=> D-Ribose 5-phosphate (R01057, EC 5.4.2.2). Catalysed by phosphoglucomutase: JIQ42_01713 (94185450), JIQ42_05278 (94188916).
  dIDP <=> dITP. ATP + dIDP <=> ADP + dITP (R03530, EC 2.7.4.6). Catalysed by nucleoside-diphosphate kinase: JIQ42_01191, JIQ42_02468, JIQ42_02469.

## Modules complete in this genome
  Adenine ribonucleotide biosynthesis, IMP => ADP,ATP (M00049)
  Guanine ribonucleotide biosynthesis, IMP => GDP,GTP (M00050)
  Deoxyribonucleotide biosynthesis, ADP/GDP/CDP/UDP => dATP/dGTP/dCTP/dUTP (M00053)
  PRPP biosynthesis, ribose-5P => PRPP (M00005)
